A KEGG organism pathway
Organism: Marinobacter adhaerens (Prokaryotes > Bacteria > other Gammaproteobacteria > Marinobacter)
Genes are placed on KEGG's reference pathway by orthology. The organism may not use every step.

[Genes]
HP15_400: SecY protein [K03076]
HP15_367: SecE subunit of protein translocation complex [K03073]
HP15_3070: preprotein translocase SecG subunit [K03075]
HP15_1481: preprotein translocase subunit SecD [K03072]
HP15_1482: preprotein translocase subunit SecF [K03074]
HP15_1480: preprotein translocase, YajC subunit [K03210]
HP15_3699: inner membrane protein translocase component YidC [K03217]
HP15_575: preprotein translocase, SecA subunit [K03070; EC 7.4.2.8]
secB (HP15_3003): protein-export protein SecB [K03071]
ffh (HP15_757): signal recognition particle protein [K03106; EC 3.6.5.4]
HP15_3490: signal recognition particle-docking protein FtsY [K03110]
HP15_3196: twin-arginine translocation protein TatA/E [K03116]
HP15_3197: twin-arginine translocation subgoup [K03117]
HP15_3198: Sec-independent protein translocase, TatC subunit [K03118]
lepB (HP15_782): signal peptidase I [K03100; EC 3.4.21.89]
lspA (HP15_513): lipoprotein signal peptidase [K03101; EC 3.4.23.36]
lspA (HP15_96): lipoprotein signal peptidase [K03101; EC 3.4.23.36]

Name of this pathway: Protein export - Marinobacter adhaerens
KEGG pathway mad03060
Class: Genetic Information Processing > Folding, sorting and degradation
